A KEGG organism pathway
Organism: Spiroplasma floricola (Prokaryotes > Bacteria > Mycoplasmatota > Spiroplasma)
The steps and any description are KEGG's general ones. This genome's genes are matched to them by orthology.

Reactions
  (S)-1-Pyrroline-5-carboxylate <=> L-Proline. L-Proline + NADP+ <=> (S)-1-Pyrroline-5-carboxylate + NADPH + H+ (R01251, EC 1.5.1.2). Catalysed by pyrroline-5-carboxylate reductase: proC (SFLOR_v1c10220).
  (S)-1-Pyrroline-5-carboxylate <=> L-Proline. L-Proline + NAD+ <=> (S)-1-Pyrroline-5-carboxylate + NADH + H+ (R01248, EC 1.5.1.2). Catalysed by pyrroline-5-carboxylate reductase: proC.
  L-1-Pyrroline-3-hydroxy-5-carboxylate => Hydroxyproline. Hydroxyproline + NAD+ <=> L-1-Pyrroline-3-hydroxy-5-carboxylate + NADH + H+ (R03291, EC 1.5.1.2). Catalysed by pyrroline-5-carboxylate reductase: proC.
  L-1-Pyrroline-3-hydroxy-5-carboxylate => Hydroxyproline. Hydroxyproline + NADP+ <=> L-1-Pyrroline-3-hydroxy-5-carboxylate + NADPH + H+ (R03293, EC 1.5.1.2). Catalysed by pyrroline-5-carboxylate reductase: proC.

This pathway is Arginine and proline metabolism - Spiroplasma floricola.
KEGG pathway sfz00330
Class: Metabolism > Amino acid metabolism
